Organism: Sorghum bicolor
Source: MapMan bin assignment (PLAZA 5.0)

Genes assigned to this bin (1):
- LOC8074182 (nudix hydrolase 23, chloroplastic)

MapMan bin: Coenzyme metabolism > FMN/FAD biosynthesis > FAD pyrophosphatase
Identifier: 7.10.12
Parent bin: Coenzyme metabolism > FMN/FAD biosynthesis
